# Histidine metabolism - Danaus plexippus (monarch butterfly)
KEGG pathway dpl00340
Organism: Danaus plexippus (monarch butterfly) (Eukaryotes > Animals > Insects > Lepidoptera)
Projected from a reference pathway through KEGG orthologs, so not all of it need apply to this organism.
Class: Metabolism > Amino acid metabolism

## Reactions
- Imidazole-4-acetaldehyde => Imidazole-4-acetate. Imidazole-4-acetaldehyde + NAD+ + H2O <=> Imidazole-4-acetate + NADH + H+ (R04065, EC 1.2.1.3). Catalysed by aldehyde dehydrogenase (NAD+): KGM_201994A, KGM_201994B, KGM_208887, KGM_215931B; aldehyde dehydrogenase family 7 member A1: KGM_212105.
- Carnosine => L-Histidine. Carnosine + H2O <=> beta-Alanine + L-Histidine (R01166, EC 3.4.13.18). Catalysed by cytosolic nonspecific dipeptidase: KGM_204431.
- L-Histidine => Histamine. L-Histidine <=> Histamine + CO2 (R01167, EC 4.1.1.22). Catalysed by histidine decarboxylase: KGM_206235.
- N-Methylhistamine => Methylimidazole acetaldehyde. N-Methylhistamine + H2O + Oxygen <=> Methylimidazole acetaldehyde + Ammonia + Hydrogen peroxide (R04674, EC 1.4.3.4). Catalysed by monoamine oxidase: KGM_206379.
- Carnosine => beta-Alanyl-N(pi)-methyl-L-histidine. S-Adenosyl-L-methionine + Carnosine <=> S-Adenosyl-L-homocysteine + beta-Alanyl-N(pi)-methyl-L-histidine (R02144, EC 2.1.1.22). Catalysed by carnosine N-methyltransferase: KGM_206215, KGM_209093.
